Calvin cycle

Organism: Eragrostis curvula
Source: Plant Reactome R-ECU-1119519; GO: reductive pentose-phosphate cycle (GO:0019253)

Inferred computationally, by protein orthology, from the curated rice pathway; names of forms and residue numbers follow that pathway's proteins.

Parent pathway: Carbohydrate metabolism

Steps (the source gives no order; links and order are inferred where one step's product is used by another):

Reaction 1: Sedoheptulose-bisphosphatase
Inputs: H2O + D-sedoheptulose-1,7-bisphosphate
Outputs: Pi + D-sedoheptulose-7-phosphate
Compartment: plastid stroma
Catalyst: EJB05_18414, sedoheptulose-bisphosphatase activity (EC 3.1.3.37)
Where:
  D-sedoheptulose-1,7-bisphosphate = sedoheptulose 1,7-bisphosphate(4-)
  D-sedoheptulose-7-phosphate = sedoheptulose 7-phosphate(2-)
Leads to: step 2

Reaction 2: Transketolase
Inputs: D-glyceraldehyde-3-phosphate + D-sedoheptulose-7-phosphate
Outputs: D-ribose-5-phosphate + D-xylulose-5-phosphate
Compartment: plastid stroma
Catalyst: transketolase, transketolase activity (EC 2.2.1.1)
Where:
  D-glyceraldehyde-3-phosphate = glyceraldehyde 3-phosphate
  D-ribose-5-phosphate = aldehydo-D-ribose 5-phosphate
  transketolase = any of Homologues of transketolase (LOC_OS06G04270.1), EJB05_40398
  Homologues of transketolase (LOC_OS06G04270.1) = any of EJB05_46443, EJB05_46442
Leads to: step 12, step 3

Reaction 3: Ribose 5-phosphate epimerase
Inputs: D-ribose-5-phosphate
Outputs: D-ribulose-5-phosphate
Compartment: plastid stroma
Catalyst: Ribose-5-phosphate isomerase, ribose-5-phosphate isomerase activity (EC 5.3.1.6)
Where:
  Ribose-5-phosphate isomerase = any of EJB05_04182, EJB05_15262, Homologues of ribose-5-phosphate isomerase A (LOC_OS04G24140.1)
  Homologues of ribose-5-phosphate isomerase A (LOC_OS04G24140.1) = any of EJB05_54229, EJB05_50994
Leads to: step 4

Reaction 4: Phosphoribulokinase
Inputs: D-ribulose-5-phosphate + ATP
Outputs: D-ribulose-1,5-bisphosphate + ADP
Compartment: plastid stroma
Catalyst: EJB05_19620, phosphoribulokinase activity (EC 2.7.1.19)
Where:
  D-ribulose-1,5-bisphosphate = D-ribose 1,5-bisphosphate
Leads to: step 5

Reaction 5: Ribulose-bisphosphate carboxylase
Inputs: D-ribulose-1,5-bisphosphate + CO2 + H2O
Outputs: 3PG + H+
Compartment: plastid stroma
Catalyst: Homologues of ribulose bisphosphate carboxylase small chain (LOC_OS12G17600.1), ribulose-bisphosphate carboxylase activity (EC 4.1.1.39)
Where:
  3PG = 3-phosphonato-D-glycerate(3-)
  Homologues of ribulose bisphosphate carboxylase small chain (LOC_OS12G17600.1) = any of EJB05_03045, EJB05_56774, EJB05_03052, EJB05_57676, EJB05_03044
Leads to: step 6

Reaction 6: 1,3-bisphospho-D-glycerate + ADP <=> 3-phosphoglycerate + ATP
Inputs: 3PG + ATP
Outputs: ADP + 1,3-Bisphospho-D-glycerate
Compartment: plastid stroma
Catalyst: phosphoglycerate kinase, phosphoglycerate kinase activity (EC 2.7.2.3)
Where:
  1,3-Bisphospho-D-glycerate = 3-phosphonato-D-glyceroyl phosphate(4-)
  phosphoglycerate kinase = any of EJB05_16659, EJB05_24503, EJB05_41877
Follows, from another pathway: D-glyceraldehyde 3-phosphate + NAD+ + orthophosphate <=> 1,3-bisphospho-D-glycerate + NADH + H+ [cytosol] (in Cytosolic glycolysis)
Leads to: step 7

Reaction 7: Glyceraldehyde-3-phosphate dehydrogenase (NAD(P)) (phosphorylating)
Inputs: 1,3-Bisphospho-D-glycerate + NAD(P)H
Outputs: D-glyceraldehyde-3-phosphate + NAD(P)+ + Pi
Compartment: plastid stroma
Catalyst: EJB05_37639, glyceraldehyde-3-phosphate dehydrogenase (phosphorylating, [NAD(P)+] ) activity (EC 1.2.1.59)
Where:
  NAD(P)H = any of NADH, NADPH
  NAD(P)+ = any of NAD+, NADP+
Follows, from another pathway: 1,3-bisphospho-D-glycerate + ADP <=> 3-phosphoglycerate + ATP [cytosol] (in Cytosolic glycolysis)
Leads to: step 2, step 8, step 9, step 11

Reaction 8: D-glyceraldehyde 3-phosphate <=> dihydroxyacetone phosphate
Inputs: D-glyceraldehyde-3-phosphate
Outputs: DHAP
Compartment: plastid stroma
Catalyst: Triosephosphate isomerase, triose-phosphate isomerase activity (EC 5.3.1.1)
Where:
  DHAP = glycerone phosphate(2-)
  Triosephosphate isomerase = any of EJB05_43685, Homologues of Triosephosphate isomerase (LOC_Os01g62420)
  Homologues of Triosephosphate isomerase (LOC_Os01g62420) = any of EJB05_18720, EJB05_18730
Follows, from another pathway: Fructose 1,6-bisphosphate <=> dihydroxyacetone phosphate + glyceraldehyde 3-phosphate [cytosol] (in Cytosolic glycolysis)
Leads to: step 9

Reaction 9: Fructose 1,6-bisphosphate <=> dihydroxyacetone phosphate + glyceraldehyde 3-phosphate
Inputs: DHAP + D-glyceraldehyde-3-phosphate
Outputs: D-Fructose 1,6-bisphosphate
Compartment: plastid stroma
Catalyst: fructose-bisphospate aldolase, fructose-bisphosphate aldolase activity (EC 4.1.2.13)
Where:
  D-Fructose 1,6-bisphosphate = beta-D-fructofuranose 1,6-bisphosphate(4-)
  fructose-bisphospate aldolase = any of EJB05_45355, EJB05_31892, Homologues of Fructose-bisphosphate aldolase (LOC_Os06g40640), Homologues of fructose-bisphospate aldolase (LOC_OS01G67860.1), Homologues of fructose-bisphospate aldolase (LOC_OS05G33380.1)
  Homologues of Fructose-bisphosphate aldolase (LOC_Os06g40640) = any of EJB05_27831, EJB05_41510
  Homologues of fructose-bisphospate aldolase (LOC_OS01G67860.1) = any of EJB05_02669, EJB05_02511
  Homologues of fructose-bisphospate aldolase (LOC_OS05G33380.1) = any of EJB05_46215, EJB05_18043
Follows, from another pathway: D-glyceraldehyde 3-phosphate + NAD+ + orthophosphate <=> 1,3-bisphospho-D-glycerate + NADH + H+ [cytosol] (in Cytosolic glycolysis)
Leads to: step 10

Reaction 10: Fructose-bisphosphatase
Inputs: D-Fructose 1,6-bisphosphate + H2O
Outputs: Fru(6)P + Pi
Compartment: plastid stroma
Catalyst: fructose-1,6-bisphosphatase, fructose 1,6-bisphosphate 1-phosphatase activity (EC 3.1.3.11)
Where:
  Fru(6)P = D-fructofuranose 6-phosphate(2-)
  fructose-1,6-bisphosphatase = any of EJB05_07229, EJB05_41846
Follows, from another pathway: Fructose 1,6-bisphosphate <=> dihydroxyacetone phosphate + glyceraldehyde 3-phosphate [cytosol] (in Cytosolic glycolysis)
Leads to: step 11

Reaction 11: Transketolase
Inputs: Fru(6)P + D-glyceraldehyde-3-phosphate
Outputs: D-xylulose-5-phosphate + D-erythrose-4-phosphate
Compartment: plastid stroma
Catalyst: transketolase, transketolase activity (EC 2.2.1.1)
Leads to: step 12

Reaction 12: ribulose phosphate 3-epimerase
Inputs: D-xylulose-5-phosphate
Outputs: D-ribulose-5-phosphate
Compartment: plastid stroma
Catalyst: ribulose-phosphate 3-epimerase, D-ribulose-phosphate 3-epimerase activity (EC 5.1.3.1)
Where:
  ribulose-phosphate 3-epimerase = any of EJB05_42220, EJB05_07885
Leads to: step 4

Participating genes (33): EJB05_02511, EJB05_02669, EJB05_03044, EJB05_03045, EJB05_03052, EJB05_04182, EJB05_07229, EJB05_07885, EJB05_15262, EJB05_16659, EJB05_18043, EJB05_18414, EJB05_18720, EJB05_18730, EJB05_19620, EJB05_24503, EJB05_27831, EJB05_31892, EJB05_37639, EJB05_40398, EJB05_41510, EJB05_41846, EJB05_41877, EJB05_42220, EJB05_43685, EJB05_45355, EJB05_46215, EJB05_46442, EJB05_46443, EJB05_50994, EJB05_54229, EJB05_56774, EJB05_57676